FMN biosynthesis in Brevundimonas intermedia

Class: Cofactor biosynthesis. Proteins placed by automatic annotation (unreviewed entries).

Sub-pathway: FMN from riboflavin (ATP route)
Step 1 of 1: riboflavin kinase (EC 2.7.1.26); FAD synthase (EC 2.7.7.2). Genes: EGY25_01720 (A0A4Y9S1S6)
  riboflavin + ATP = FMN + ADP + H(+) [RHEA:14357]
  FMN + ATP + H(+) = FAD + diphosphate [RHEA:17237]
